A KEGG organism pathway
Organism: Ectopseudomonas alcaliphila (Prokaryotes > Bacteria > other Gammaproteobacteria > Ectopseudomonas)
Genes are placed on KEGG's reference pathway by orthology. The organism may not use every step.

Reaction sequence 1
Step 1: Catechol => 2-Hydroxymuconate semialdehyde. Catechol + Oxygen <=> 2-Hydroxymuconate semialdehyde (R00816, EC 1.13.11.2). Catalysed by catechol 2,3-dioxygenase: UYA_06705, UYA_06995, UYA_20170.
Step 2: 2-Hydroxymuconate semialdehyde => 2-Hydroxymuconate. 2-Hydroxymuconate semialdehyde + NAD+ + H2O <=> 2-Hydroxymuconate + NADH + H+ (R02762, EC 1.2.1.85). Catalysed by aminomuconate-semialdehyde/2-hydroxymuconate-6-semialdehyde dehydrogenase: UYA_06710, UYA_06990, UYA_20165.
Step 3: 2-Hydroxymuconate <=> gamma-Oxalocrotonate (R03966, EC 5.3.2.6). Catalysed by 4-oxalocrotonate tautomerase: UYA_06740, UYA_06960, UYA_20135.
Step 4: gamma-Oxalocrotonate => 2-Hydroxy-2,4-pentadienoate. gamma-Oxalocrotonate <=> 2-Hydroxy-2,4-pentadienoate + CO2 (R02602, EC 4.1.1.77). Catalysed by 2-oxo-3-hexenedioate decarboxylase: UYA_06735, UYA_06965, UYA_20140.
Alternative to steps 2-4: 2-Hydroxymuconate semialdehyde => 2-Hydroxy-2,4-pentadienoate. 2-Hydroxy-2,4-pentadienoate + Formate <=> 2-Hydroxymuconate semialdehyde + H2O (R02604, EC 3.7.1.9). Catalysed by 2-hydroxymuconate-semialdehyde hydrolase: UYA_06715, UYA_06985, UYA_20160.
Step 5: 2-Hydroxy-2,4-pentadienoate => 4-Hydroxy-2-oxopentanoate. 2-Hydroxy-2,4-pentadienoate + H2O <=> 4-Hydroxy-2-oxopentanoate (R02601, EC 4.2.1.80). Catalysed by 2-oxopent-4-enoate/cis-2-oxohex-4-enoate hydratase: UYA_06720, UYA_06980, UYA_07060, UYA_20155.
Step 6: 4-Hydroxy-2-oxopentanoate => Pyruvate + Acetaldehyde. Acetaldehyde + Pyruvate <=> 4-Hydroxy-2-oxopentanoate (R00750, EC 4.1.3.39). Catalysed by 4-hydroxy 2-oxovalerate aldolase: UYA_06730, UYA_20145; 4-hydroxy-2-oxovalerate/4-hydroxy-2-oxohexanoate aldolase: UYA_06970, UYA_07050.
Step 7: Acetaldehyde <=> Acetyl-CoA. Acetaldehyde + CoA + NAD+ <=> Acetyl-CoA + NADH + H+ (R00228, EC 1.2.1.10). Catalysed by acetaldehyde dehydrogenase: UYA_06725, UYA_20150; acetaldehyde/propanal dehydrogenase: UYA_06975, UYA_07055.
Step 8: New starting compound: 4-Methylcatechol => 2-Hydroxy-5-methyl-cis,cis-muconic semialdehyde. 4-Methylcatechol + Oxygen <=> 2-Hydroxy-5-methyl-cis,cis-muconic semialdehyde (R05295, EC 1.13.11.2). Catalysed by catechol 2,3-dioxygenase: UYA_06705, UYA_06995, UYA_20170.
Step 9: 2-Hydroxy-5-methyl-cis,cis-muconic semialdehyde => 2-Hydroxy-5-methyl-cis,cis-muconate. 2-Hydroxy-5-methyl-cis,cis-muconic semialdehyde + NAD+ + H2O <=> 2-Hydroxy-5-methyl-cis,cis-muconate + NADH + H+ (R05353, EC 1.2.1.85). Catalysed by aminomuconate-semialdehyde/2-hydroxymuconate-6-semialdehyde dehydrogenase: UYA_06710, UYA_06990, UYA_20165.
Step 10: 2-Hydroxy-5-methyl-cis,cis-muconate <=> 2-Oxo-5-methyl-cis-muconate (R05389, EC 5.3.2.6). Catalysed by 4-oxalocrotonate tautomerase: UYA_06740, UYA_06960, UYA_20135.
Step 11: 2-Oxo-5-methyl-cis-muconate => 2-Hydroxy-cis-hex-2,4-dienoate. 2-Oxo-5-methyl-cis-muconate <=> 2-Hydroxy-cis-hex-2,4-dienoate + CO2 (R05374, EC 4.1.1.77). Catalysed by 2-oxo-3-hexenedioate decarboxylase: UYA_06735, UYA_06965, UYA_20140.
Alternative to steps 9-11: 2-Hydroxy-5-methyl-cis,cis-muconic semialdehyde => 2-Hydroxy-cis-hex-2,4-dienoate. 2-Hydroxy-5-methyl-cis,cis-muconic semialdehyde + H2O <=> Formate + 2-Hydroxy-cis-hex-2,4-dienoate (R05865, EC 3.7.1.9). Catalysed by 2-hydroxymuconate-semialdehyde hydrolase: UYA_06715, UYA_06985, UYA_20160.
Step 12: 2-Hydroxy-cis-hex-2,4-dienoate => 4-Hydroxy-2-oxohexanoic acid. 2-Hydroxy-cis-hex-2,4-dienoate + H2O <=> 4-Hydroxy-2-oxohexanoic acid (R05864, EC 4.2.1.132). Catalysed by 2-oxopent-4-enoate/cis-2-oxohex-4-enoate hydratase: UYA_06720, UYA_06980, UYA_07060, UYA_20155.
Step 13: 4-Hydroxy-2-oxohexanoic acid => Pyruvate + Propanal. Propanal + Pyruvate <=> 4-Hydroxy-2-oxohexanoic acid (R05298, EC 4.1.3.43). Catalysed by 4-hydroxy-2-oxovalerate/4-hydroxy-2-oxohexanoate aldolase: UYA_06970, UYA_07050.
Step 14: Propanal => Propanoyl-CoA. Propanal + NAD+ + CoA <=> Propanoyl-CoA + NADH + H+ (R09097, EC 1.2.1.87). Catalysed by acetaldehyde/propanal dehydrogenase: UYA_06975, UYA_07055.

Reaction sequence 2
Step 1: Catechol => cis,cis-Muconate. Catechol + Oxygen <=> cis,cis-Muconate (R00817, EC 1.13.11.1). Catalysed by catechol 1,2-dioxygenase: UYA_20385.
Step 2: cis,cis-Muconate <=> (S)-5-Oxo-2,5-dihydrofuran-2-acetate (R06989, EC 5.5.1.1). Catalysed by muconate cycloisomerase: UYA_20395.
Step 3: (S)-5-Oxo-2,5-dihydrofuran-2-acetate <=> 2-Oxo-2,3-dihydrofuran-5-acetate (R06990, EC 5.3.3.4). Catalysed by muconolactone D-isomerase: UYA_20390.
Step 4: 2-Oxo-2,3-dihydrofuran-5-acetate => 3-Oxoadipate. 2-Oxo-2,3-dihydrofuran-5-acetate + H2O <=> 3-Oxoadipate (R02991, EC 3.1.1.24). Catalysed by 3-oxoadipate enol-lactonase: UYA_06145, UYA_20345.

Reaction sequence 3
Step 1: Benzene => Phenol. Benzene + Oxygen + NADH + H+ <=> Phenol + NAD+ + H2O (R10042, EC 1.14.13.244). Catalysed by phenol/toluene 2-monooxygenase (NADH) P3/A3: UYA_20190; phenol/toluene 2-monooxygenase (NADH) P1/A1: UYA_20200; phenol/toluene 2-monooxygenase (NADH) P2/A2: UYA_20195; phenol/toluene 2-monooxygenase (NADH) P4/A4: UYA_20185; phenol/toluene 2-monooxygenase (NADH) P5/A5: UYA_20180; phenol/toluene 2-monooxygenase (NADH) P0/A0: UYA_20205.
Step 2: Phenol => Catechol. Phenol + Oxygen + NADH + H+ <=> Catechol + NAD+ + H2O (R10043, EC 1.14.13.244). Catalysed by phenol/toluene 2-monooxygenase (NADH) P3/A3: UYA_20190; phenol/toluene 2-monooxygenase (NADH) P1/A1: UYA_20200; phenol/toluene 2-monooxygenase (NADH) P2/A2: UYA_20195; phenol/toluene 2-monooxygenase (NADH) P4/A4: UYA_20185; phenol/toluene 2-monooxygenase (NADH) P5/A5: UYA_20180; phenol/toluene 2-monooxygenase (NADH) P0/A0: UYA_20205.

Further reactions
3-Oxoadipyl-CoA => Succinyl-CoA + Acetyl-CoA. Succinyl-CoA + Acetyl-CoA <=> CoA + 3-Oxoadipyl-CoA (R00829, EC 2.3.1.16, 2.3.1.174). Catalysed by acetyl-CoA acyltransferase: fadA (UYA_08210), UYA_17005; 3-oxoadipyl-CoA thiolase: UYA_20355.
3,4-Dihydroxybenzoate => 3-Carboxy-cis,cis-muconate. 3,4-Dihydroxybenzoate + Oxygen <=> 3-Carboxy-cis,cis-muconate (R01631, EC 1.13.11.3). Catalysed by protocatechuate 3,4-dioxygenase, alpha subunit: UYA_20445; protocatechuate 3,4-dioxygenase, beta subunit: UYA_02150, UYA_20450.
3-Carboxy-cis,cis-muconate => 2-Carboxy-2,5-dihydro-5-oxofuran-2-acetate. 2-Carboxy-2,5-dihydro-5-oxofuran-2-acetate <=> 3-Carboxy-cis,cis-muconate (R03307, EC 5.5.1.2). Catalysed by 3-carboxy-cis,cis-muconate cycloisomerase: UYA_20350.
2-Carboxy-2,5-dihydro-5-oxofuran-2-acetate <=> 2-Oxo-2,3-dihydrofuran-5-acetate. 2-Carboxy-2,5-dihydro-5-oxofuran-2-acetate <=> 2-Oxo-2,3-dihydrofuran-5-acetate + CO2 (R03470, EC 4.1.1.44). Catalysed by 4-carboxymuconolactone decarboxylase: UYA_04155, UYA_20340.
4-Hydroxybenzoate <=> 3,4-Dihydroxybenzoate. 4-Hydroxybenzoate + Oxygen + NADPH + H+ <=> 3,4-Dihydroxybenzoate + NADP+ + H2O (R01298, EC 1.14.13.2). Catalysed by p-hydroxybenzoate 3-monooxygenase: UYA_20305.
4-Hydroxybenzoyl-CoA => 4-Hydroxybenzoate. 4-Hydroxybenzoyl-CoA + H2O <=> 4-Hydroxybenzoate + CoA (R01301, EC 3.1.2.23). Catalysed by 4-hydroxybenzoyl-CoA thioesterase: UYA_06025.
3-Hydroxypimeloyl-CoA => 3-Oxopimeloyl-CoA. 3-Hydroxypimeloyl-CoA + NAD+ <=> 3-Oxopimeloyl-CoA + NADH + H+ (R05305, EC 1.1.1.35). Catalysed by 3-hydroxyacyl-CoA dehydrogenase / enoyl-CoA hydratase / 3-hydroxybutyryl-CoA epimerase: UYA_10735; 3-hydroxyacyl-CoA dehydrogenase / enoyl-CoA hydratase / 3-hydroxybutyryl-CoA epimerase / enoyl-CoA isomerase: UYA_08205.
3-Oxopimeloyl-CoA => Glutaryl-CoA. 3-Oxopimeloyl-CoA + CoA <=> Glutaryl-CoA + Acetyl-CoA (R05586, EC 2.3.1.16). Catalysed by acetyl-CoA acyltransferase: fadA, UYA_17005.
Glutaryl-CoA => Crotonoyl-CoA. Glutaryl-CoA + Electron-transferring flavoprotein <=> Crotonoyl-CoA + Reduced electron-transferring flavoprotein + CO2 (R02488, EC 1.3.8.6). Catalysed by glutaryl-CoA dehydrogenase: UYA_23670.
Crotonoyl-CoA => (S)-3-Hydroxybutanoyl-CoA. (S)-3-Hydroxybutanoyl-CoA <=> Crotonoyl-CoA + H2O (R03026, EC 4.2.1.17). Catalysed by 3-hydroxyacyl-CoA dehydrogenase / enoyl-CoA hydratase / 3-hydroxybutyryl-CoA epimerase: UYA_10735; 3-hydroxyacyl-CoA dehydrogenase / enoyl-CoA hydratase / 3-hydroxybutyryl-CoA epimerase / enoyl-CoA isomerase: UYA_08205.
Acetoacetyl-CoA => Acetyl-CoA. 2 Acetyl-CoA <=> CoA + Acetoacetyl-CoA (R00238, EC 2.3.1.16, 2.3.1.9). Catalysed by acetyl-CoA C-acetyltransferase: UYA_03605, UYA_05395, UYA_10730, UYA_13525, UYA_19110; acetyl-CoA acyltransferase: fadA, UYA_17005.
Glutaconyl-1-CoA => Crotonoyl-CoA. Glutaconyl-1-CoA <=> Crotonoyl-CoA + CO2 (R03028, EC 1.3.8.6, 7.2.4.5). Catalysed by carboxybiotin decarboxylase: UYA_08795.
3-Sulfocatechol => 2-Hydroxymuconate. 3-Sulfocatechol + Oxygen + H2O <=> 2-Hydroxymuconate + Sulfite (R07795, EC 1.13.11.2). Catalysed by catechol 2,3-dioxygenase: UYA_06705, UYA_06995, UYA_20170.
Benzoate => (1R,6S)-1,6-Dihydroxycyclohexa-2,4-diene-1-carboxylate. Benzoate + NADH + H+ + Oxygen <=> (1R,6S)-1,6-Dihydroxycyclohexa-2,4-diene-1-carboxylate + NAD+ (R05621, EC 1.14.12.10). Catalysed by benzoate/toluate 1,2-dioxygenase subunit alpha: UYA_06680, UYA_20420; benzoate/toluate 1,2-dioxygenase subunit beta: UYA_06685, UYA_20415; benzoate/toluate 1,2-dioxygenase reductase component: UYA_06690, UYA_20410.
(1R,6S)-1,6-Dihydroxycyclohexa-2,4-diene-1-carboxylate => Catechol. (1R,6S)-1,6-Dihydroxycyclohexa-2,4-diene-1-carboxylate + NAD+ <=> Catechol + NADH + CO2 + H+ (R00813, EC 1.3.1.25). Catalysed by dihydroxycyclohexadiene carboxylate dehydrogenase: benD (UYA_06695), benD (UYA_20405).
Benzoate => (1R,6S)-1,6-Dihydroxycyclohexa-2,4-diene-1-carboxylate. Benzoate + NADPH + H+ + Oxygen <=> (1R,6S)-1,6-Dihydroxycyclohexa-2,4-diene-1-carboxylate + NADP+ (R05622, EC 1.14.12.10). Catalysed by benzoate/toluate 1,2-dioxygenase subunit alpha: UYA_06680, UYA_20420; benzoate/toluate 1,2-dioxygenase subunit beta: UYA_06685, UYA_20415; benzoate/toluate 1,2-dioxygenase reductase component: UYA_06690, UYA_20410.

Name of this pathway: Benzoate degradation - Ectopseudomonas alcaliphila
KEGG pathway pall00362
Class: Metabolism > Xenobiotics biodegradation and metabolism

Modules complete in this genome
Benzene degradation, benzene => catechol (M00548)
Benzoate degradation, benzoate => catechol / methylbenzoate => methylcatechol (M00551)
Catechol ortho-cleavage, catechol => 3-oxoadipate (M00568)
Catechol meta-cleavage, catechol => acetyl-CoA / 4-methylcatechol => propanoyl-CoA (M00569)
